Arginine biosynthesis - Bacillus paralicheniformis
KEGG pathway blh00220
Organism: Bacillus paralicheniformis (Prokaryotes > Bacteria > Bacilli > Bacillus)
Derived from the reference map by orthology, which does not show that the pathway is active here.
Class: Metabolism > Amino acid metabolism

[Ornithine biosynthesis, glutamate => ornithine (module M00028, complete in this genome)]
1) L-Glutamate => N-Acetyl-L-glutamate. Acetyl-CoA + L-Glutamate <=> CoA + N-Acetyl-L-glutamate (R00259, EC 2.3.1.1). Catalysed by glutamate N-acetyltransferase / amino-acid N-acetyltransferase: argJ (BaLi_c13390).
2) N-Acetyl-L-glutamate => N-Acetyl-L-glutamate 5-phosphate. ATP + N-Acetyl-L-glutamate <=> ADP + N-Acetyl-L-glutamate 5-phosphate (R02649, EC 2.7.2.8). Catalysed by acetylglutamate kinase: argB (BaLi_c13400).
3) N-Acetyl-L-glutamate 5-phosphate => N-Acetyl-L-glutamate 5-semialdehyde. N-Acetyl-L-glutamate 5-semialdehyde + Orthophosphate + NADP+ <=> N-Acetyl-L-glutamate 5-phosphate + NADPH + H+ (R03443, EC 1.2.1.38). Catalysed by N-acetyl-gamma-glutamyl-phosphate reductase: argC (BaLi_c13380).
4) N-Acetyl-L-glutamate 5-semialdehyde => N-Acetylornithine. N-Acetylornithine + 2-Oxoglutarate <=> N-Acetyl-L-glutamate 5-semialdehyde + L-Glutamate (R02283, EC 2.6.1.11). Catalysed by acetylornithine/N-succinyldiaminopimelate aminotransferase: argD (BaLi_c13410).
5) N-Acetylornithine => L-Ornithine. N-Acetylornithine + H2O <=> Acetate + L-Ornithine (R00669, EC 3.5.1.16). Catalysed by acetylornithine deacetylase: yodQ (BaLi_c23810). Alternatively: N-Acetylornithine + L-Glutamate <=> L-Ornithine + N-Acetyl-L-glutamate (R02282, EC 2.3.1.35). Catalysed by glutamate N-acetyltransferase / amino-acid N-acetyltransferase: argJ.

[Arginine biosynthesis, ornithine => arginine (module M00844, complete in this genome)]
1) Carbamoyl phosphate + L-Ornithine => L-Citrulline. Carbamoyl phosphate + L-Ornithine <=> Orthophosphate + L-Citrulline (R01398, EC 2.1.3.3). Catalysed by ornithine carbamoyltransferase: argF (BaLi_c13440), arcB (BaLi_c41600).
2) L-Citrulline + L-Aspartate => N-(L-Arginino)succinate. ATP + L-Citrulline + L-Aspartate <=> AMP + Diphosphate + N-(L-Arginino)succinate (R01954, EC 6.3.4.5). Catalysed by argininosuccinate synthase: argG (BaLi_c31650).
3) N-(L-Arginino)succinate => L-Arginine + Fumarate. N-(L-Arginino)succinate <=> Fumarate + L-Arginine (R01086, EC 4.3.2.1). Catalysed by argininosuccinate lyase: argH (BaLi_c31640).

[Ornithine-ammonia cycle (module M00978, partly present)]
1) Ammonia => L-Glutamine. ATP + L-Glutamate + Ammonia <=> ADP + Orthophosphate + L-Glutamine (R00253, EC 6.3.1.2). Catalysed by glutamine synthetase: glnA (BaLi_c20510).
2) L-Glutamine => Carbamoyl phosphate. 2 ATP + L-Glutamine + HCO3- + H2O <=> 2 ADP + Orthophosphate + L-Glutamate + Carbamoyl phosphate (R00575, EC 6.3.5.5). Catalysed by carbamoyl-phosphate synthase large subunit: carB (BaLi_c13430), pyrAB (BaLi_c18050); carbamoyl-phosphate synthase small subunit: carA (BaLi_c13420), pyrAA (BaLi_c18040).
3) Carbamoyl phosphate => L-Citrulline. Reaction R01398 (argF, arcB), as in step 1 of module M00844.
4) L-Citrulline => N-(L-Arginino)succinate. Reaction R01954 (argG), as in step 2 of module M00844.
5) N-(L-Arginino)succinate => L-Arginine. Reaction R01086 (argH), as in step 3 of module M00844.
6) L-Arginine => CO2 + Ammonia. Reaction R13308. No gene is listed for this step.

[Further reactions]
* N-Acetyl-L-citrulline => L-Citrulline. N-Acetyl-L-citrulline + H2O <=> Acetate + L-Citrulline (R09107, EC 3.5.1.16). Catalysed by acetylornithine deacetylase: yodQ.
* L-Arginine => L-Ornithine + Urea. L-Arginine + H2O <=> L-Ornithine + Urea (R00551, EC 3.5.3.1). Catalysed by arginase: rocF1 (BaLi_c02190), rocF2 (BaLi_c04360), BaLi_c06140.
* L-Glutamate <=> Ammonia. L-Glutamate + NAD+ + H2O <=> 2-Oxoglutarate + Ammonia + NADH + H+ (R00243, EC 1.4.1.2). Catalysed by glutamate dehydrogenase: gudB (BaLi_c25220).
* Ammonia <=> Carbamoyl phosphate. ATP + Ammonia + HCO3- <=> ADP + Carbamoyl phosphate + H2O (R00150, EC 2.7.2.2). Catalysed by carbamate kinase: cpkA (BaLi_c12590), arcC (BaLi_c41620).
* L-Glutamate <=> Ammonia. L-Glutamate + NADP+ + H2O <=> 2-Oxoglutarate + Ammonia + NADPH + H+ (R00248, EC 1.4.1.4). Catalysed by glutamate dehydrogenase (NADP+): rocG (BaLi_c30610).
* L-Arginine <=> L-Citrulline. L-Arginine + H2O <=> L-Citrulline + Ammonia (R00552, EC 3.5.3.6). Catalysed by arginine deiminase: arcA (BaLi_c41590).
* L-Arginine <=> L-Citrulline. 2 L-Arginine + 3 Reduced flavodoxin + 4 Oxygen <=> 2 L-Citrulline + 2 Nitric oxide + 3 Oxidized flavodoxin + 4 H2O (R11711, EC 1.14.14.47). Catalysed by nitric-oxide synthase, bacterial: nosA (BaLi_c08860).
* L-Glutamine => Ammonia. L-Glutamine + H2O <=> L-Glutamate + Ammonia (R00256, EC 3.5.1.2, 6.3.5.5). Catalysed by glutaminase: glsA (BaLi_c02920), glsB (BaLi_c17350); carbamoyl-phosphate synthase large subunit: carB, pyrAB; carbamoyl-phosphate synthase small subunit: carA, pyrAA; phosphoribosylformylglycinamidine synthase subunit PurQ / glutaminase: purQ (BaLi_c07880).
* Urea => Ammonia + HCO3-. Urea + 2 H2O <=> HCO3- + 2 Ammonia (R13420, EC 3.5.1.5). Catalysed by urease subunit alpha: ureC (BaLi_c20360); urease subunit beta: ureB (BaLi_c20350); urease subunit gamma: ureA (BaLi_c20340).
* 2-Oxoglutarate => L-Glutamate. L-Aspartate + 2-Oxoglutarate <=> Oxaloacetate + L-Glutamate (R00355, EC 2.6.1.1). Catalysed by aspartate aminotransferase: aspB (BaLi_c24600).

[Modules complete in this genome]
* Ornithine biosynthesis, glutamate => ornithine (M00028)
* Arginine biosynthesis, ornithine => arginine (M00844)
